Exchange and demand reactions in Planobispora rosea ATCC 53733
Subsystem of EMBL GEMs Planobispora rosea ATCC 53733, a genome-scale metabolic model of Planobispora rosea ATCC 53733. It holds 195 reactions.

Boundary reactions, extracellular space, both ways: (S)-Propane-1,2-diol; D-Glucose; H2O; H+; 2 Hydroxymethyl phenol; L-Leucine; 3-Methylbutanoic acid; 4-Hydroxybenzaldehyde; L-Alanine; Chloride; 5-Methylthio-D-ribose; Dextrin; Starch; L-Arabinose; Alpha-L-Arabinan (3 subunits); L Arabinitol; Acetoacetate; Acetaldehyde; N-Acetyl-D-glucosamine; Acetate; Choline; Phosphate; Acetyl-cystine-bimane; Ammonium; Adenine; Acetamide; L-Malate; D-Alanyl-D-alanine; D-Alanine; L-Glutamine; L-Threonine; L-Arginine; AMP; Cys-Gly; Maltose; Amylose (n=300 repeat units, alpha-1,4-glc); N-Acetyl-D-glucosamine(anhydrous)N-Acetylmuramic acid; D Arabinose; Fe3+; Arbutin; L-Lysine; Ornithine; Arsenite; Arsenate; Potassium; L-Proline; Cellobiose; Methanol; Alpha Methyl D glucoside; Beta Methylglucoside; Bimane; Butanesulfonate; Butyrate (n-C4:0); Benzaldehyde; Benzoate; Calcium; Cellulose (n=6 repeating units); Cellulose (n=4 repeating units); Choline sulfate; Citrate; Magnesium; Mn2+; Co2+; Zinc; Succinate; Formate; Oxalate; CMP; CO2; Cytosine; Cu2+; Cu+; O2; L-Glutamate; Diacetyl; DAMP; Decanoate (n-C10:0); DCMP; Deoxycytidine; 2-Dehydro-3-deoxy-D-gluconate; DGMP; D-Lactate; Dimethyl sulfide; Dimethyl sulfoxide; Deoxyribose; DTMP; Celluose (n=500 repeating units, beta-1,4 glc); D-Galacturonate; Ethanolamine; Ethanesulfonate; Ethanol; H2; Fe2+; Enterochelin; Fe-enterobactin; Fumarate; Sn-Glycero-3-phosphocholine; Sn-Glycero-3-phosphoethanolamine; Sn-Glycero-3-phospho-1-inositol; Glycerophosphoserine; D-Galactose; Reduced glutathione; D-Glucuronate; Beta-1,3/1,4-glucan (Barley, n=1500, Glc beta1->3,4 Glc); Beta-1,3/1,4-glucan (Barley, n=6, Glc beta1->3,4 Glc); Beta-1,3/1,4-glucan (Barley, n=4, Glc beta1->3,4 Glc); Glycerol 3-phosphate; Glycine betaine; Glycogen (n=1500 repeat units) (glc alpha 1,4/6 glc); Glycerol; GMP; Guanine; Hydrogen sulfide; 3-hydroxycinnamic acid; Protoheme; Hexanesulfonate; L-Histidine; 4-Hydroxyphenylacetate; 3-(3-hydroxy-phenyl)propionate; Hydroquinone; Hypoxanthine; Taurine; Isobutyrate; L-Isoleucine; IMP; Myo-Inositol; Isethionic acid; Alpha L Arabinan; Lactose; Laminaribiose; Laminarin (n=30 repeat units, beta -1,3 glc); Maltoheptaose; Mannobiose (beta-1,4); Mannotriose (beta-1,4); Mannotetraose; Two linked disacharide pentapeptide murein units (uncrosslinked, middle of chain); Two disacharide linked murein units, pentapeptide crosslinked tetrapeptide (A2pm->D-ala) (middle of chain); Two disacharide linked murein units, pentapeptide corsslinked tripeptide (A2pm->A2pm) (middle of chain); Three linked disacharide pentapeptide murein units (uncrosslinked, middle of chain); Three disacharide linked murein units (pentapeptide crosslinked tetrapeptide (A2pm->D-ala) tetrapeptide corsslinked tetrapeptide (A2pm->D-ala)) (middle of chain); Two disacharide linked murein units, tetrapeptide corsslinked tetrapeptide (A2pm->D-ala) (middle of chain); Three disacharide linked murein units (tetrapeptide crosslinked tetrapeptide (A2pm->D-ala) & tetrapeptide corsslinked tetrapeptide (A2pm->D-ala)) (middle of chain); Two linked disacharide pentapeptide and tetrapeptide murein units (uncrosslinked, middle of chain); Two linked disacharide tetrapeptide murein units (uncrosslinked, middle of chain); Two linked disacharide tetrapeptide and tripeptide murein units (uncrosslinked, middle of chain); Two linked disacharide pentapeptide and tripeptide murein units (uncrosslinked, middle of chain); L-Methionine; Undecaprenyl-diphospho-N-acetylmuramoyl-(N-acetylglucosamine)-L-ala-D-glu-meso-2,6-diaminopimeloyl-D-ala-D-ala; Undecaprenyl diphosphate; Methanesulfonate.

Boundary reactions, extracellular space, both ways: Nitrite; UMP; Nitrate; Uridine; Undecaprenyl diphosphate galactose-rhamnose-mannose-abequose-acetyl; Octanoate (n-C8:0); Phenylacetic acid; Phthiocerol dimycocerosate A (Mtb); (R)-Pantothenate; Propionate (n-C3:0); L-Prolinylglycine; Psicoselysine; Putrescine; Pyruvate; Sulfate; L-Valine; Raffinose; Ribitol; Spermidine; D-Ribose; L-Rhamnose; Salmochelin-S4-Fe-III; Salmochelin-S4; Salicin; D-Sorbitol; Shikimate; Sulfur; Sulfoacetate; D-tartrate; Toluene; Trehalose; Uracil; Xanthine; Xanthosine 5'-phosphate; Xanthosine; Xylan (12 backbone units, 3 glcur side chain); Xylan (4 backbone units, 1 glcur side chain); Xylan (8 backbone units, 2 glcur side chain); Xylotriose; D-Xylose; Xylobiose.

Boundary reactions, cytosol, leaves the system: 4-Hydroxy-benzyl alcohol; 5'-deoxyribose; Lipoate (protein bound); Siroheme.